Lipopolysaccharide biosynthesis - Brucella inopinata
KEGG pathway bio00540
Organism: Brucella inopinata (Prokaryotes > Bacteria > Alphaproteobacteria > Brucella)
Derived from the reference map by orthology, which does not show that the pathway is active here.
Class: Metabolism > Glycan biosynthesis and metabolism

## KDO2-lipid A biosynthesis, Raetz pathway, LpxL-LpxM type (module M00060, partly present)
(1) UDP-N-acetyl-alpha-D-glucosamine => UDP-3-O-(3-hydroxytetradecanoyl)-N-acetylglucosamine. (3R)-3-Hydroxytetradecanoyl-[acyl-carrier protein] + UDP-N-acetyl-alpha-D-glucosamine <=> Acyl-carrier protein + UDP-3-O-(3-hydroxytetradecanoyl)-N-acetylglucosamine (R04567, EC 2.3.1.129). Catalysed by UDP-N-acetylglucosamine acyltransferase: lpxA (BR141012304_11536).
(2) UDP-3-O-(3-hydroxytetradecanoyl)-N-acetylglucosamine => UDP-3-O-(3-hydroxytetradecanoyl)-D-glucosamine. UDP-3-O-(3-hydroxytetradecanoyl)-N-acetylglucosamine + H2O <=> UDP-3-O-(3-hydroxytetradecanoyl)-D-glucosamine + Acetate (R04587, EC 3.5.1.108). Catalysed by UDP-3-O-[3-hydroxymyristoyl] N-acetylglucosamine deacetylase: lpxC (BR141012304_11288).
(3) UDP-3-O-(3-hydroxytetradecanoyl)-D-glucosamine => UDP-2,3-bis(3-hydroxytetradecanoyl)glucosamine. UDP-3-O-(3-hydroxytetradecanoyl)-D-glucosamine + (3R)-3-Hydroxytetradecanoyl-[acyl-carrier protein] <=> UDP-2,3-bis(3-hydroxytetradecanoyl)glucosamine + Acyl-carrier protein (R04550, EC 2.3.1.191). Catalysed by UDP-3-O-[3-hydroxymyristoyl] glucosamine N-acyltransferase: lpxD (BR141012304_11534).
(4) UDP-2,3-bis(3-hydroxytetradecanoyl)glucosamine => Lipid X. UDP-2,3-bis(3-hydroxytetradecanoyl)glucosamine + H2O <=> UMP + Lipid X (R04549, EC 3.6.1.54). Catalysed by UDP-2,3-diacylglucosamine hydrolase: BR141012304_11537.
(5) UDP-2,3-bis(3-hydroxytetradecanoyl)glucosamine + Lipid X => Lipid A disaccharide. UDP-2,3-bis(3-hydroxytetradecanoyl)glucosamine + Lipid X <=> UDP + Lipid A disaccharide (R04606, EC 2.4.1.182). Catalysed by lipid-A-disaccharide synthase: lpxB (BR141012304_11538).
(6) Lipid A disaccharide => 2,3,2'3'-Tetrakis(3-hydroxytetradecanoyl)-D-glucosaminyl-1,6-beta-D-glucosamine 1,4'-bisphosphate. ATP + Lipid A disaccharide <=> ADP + 2,3,2'3'-Tetrakis(3-hydroxytetradecanoyl)-D-glucosaminyl-1,6-beta-D-glucosamine 1,4'-bisphosphate (R04657, EC 2.7.1.130). Catalysed by tetraacyldisaccharide 4'-kinase: lpxK (BR141012304_20736).
(7) 2,3,2'3'-Tetrakis(3-hydroxytetradecanoyl)-D-glucosaminyl-1,6-beta-D-glucosamine 1,4'-bisphosphate => 3-Deoxy-D-manno-octulosonyl-lipid IV(A). 2,3,2'3'-Tetrakis(3-hydroxytetradecanoyl)-D-glucosaminyl-1,6-beta-D-glucosamine 1,4'-bisphosphate + CMP-3-deoxy-D-manno-octulosonate <=> 3-Deoxy-D-manno-octulosonyl-lipid IV(A) + CMP (R04658, EC 2.4.99.12). Catalysed by 3-deoxy-D-manno-octulosonic-acid transferase: kdtA (BR141012304_20737).
(8) 3-Deoxy-D-manno-octulosonyl-lipid IV(A) => KDO2-lipid IVA. 3-Deoxy-D-manno-octulosonyl-lipid IV(A) + CMP-3-deoxy-D-manno-octulosonate <=> KDO2-lipid IVA + CMP (R05074, EC 2.4.99.13). Catalysed by 3-deoxy-D-manno-octulosonic-acid transferase: kdtA.
(9) KDO2-lipid IVA => Lauroyl-KDO2-lipid IV(A). Dodecanoyl-[acyl-carrier protein] + KDO2-lipid IVA <=> Lauroyl-KDO2-lipid IV(A) + Acyl-carrier protein (R05146, EC 2.3.1.241). Catalysed by Kdo2-lipid IVA lauroyltransferase/acyltransferase: BR141012304_11807.
(10) Lauroyl-KDO2-lipid IV(A) => KDO2-lipid A. Reaction R05075. No gene is listed for this step.

## Further reactions
1-Dephospho-KDO2-lipid A => 1-PEtN-KDO2-lipid A. Phosphatidylethanolamine + 1-Dephospho-KDO2-lipid A <=> Diacylglycerol + 1-PEtN-KDO2-lipid A (R12202, EC 2.7.8.43). Catalysed by lipid A ethanolaminephosphotransferase: BR141012304_10779.
KDO2-lipid A => KDO2-lipid A 1-(2-aminoethyl diphosphate). Phosphatidylethanolamine + KDO2-lipid A <=> Diacylglycerol + KDO2-lipid A 1-(2-aminoethyl diphosphate) (R11555, EC 2.7.8.43). Catalysed by lipid A ethanolaminephosphotransferase: BR141012304_10779.
KDO2-lipid A 1-(2-aminoethyl diphosphate) => KDO2-lipid A 1,4'-bis(2-aminoethyl diphosphate). Phosphatidylethanolamine + KDO2-lipid A 1-(2-aminoethyl diphosphate) <=> Diacylglycerol + KDO2-lipid A 1,4'-bis(2-aminoethyl diphosphate) (R11557, EC 2.7.8.43). Catalysed by lipid A ethanolaminephosphotransferase: BR141012304_10779.
Octadecanoyl-[acyl-carrier protein] + H. pylori KDO2-lipid IVA <=> Stearoyl-KDO2-lipid IVA + Acyl-carrier protein (R12193, EC 2.3.1.-). Catalysed by Kdo2-lipid IVA lauroyltransferase/acyltransferase: BR141012304_11807.
3-Deoxy-D-manno-octulosonyl-lipid IV(A) + CMP-3-deoxy-D-manno-octulosonate <=> Di[3-deoxy-D-manno-octulosonyl]-lipid IV(A) + CMP (R06285, EC 2.4.99.13). Catalysed by 3-deoxy-D-manno-octulosonic-acid transferase: kdtA.
